A KEGG organism pathway
Organism: Desulfofundulus kuznetsovii (Prokaryotes > Bacteria > Clostridia > Desulfofundulus)
Genes are placed on KEGG's reference pathway by orthology. The organism may not use every step.

[Reactions]
2-Hydroxy-2,4-pentadienoate => 4-Hydroxy-2-oxopentanoate. 2-Hydroxy-2,4-pentadienoate + H2O <=> 4-Hydroxy-2-oxopentanoate (R02601, EC 4.2.1.80). Catalysed by 2-keto-4-pentenoate hydratase: Desku_0615.
4-Hydroxy-2-oxopentanoate => Acetaldehyde. Acetaldehyde + Pyruvate <=> 4-Hydroxy-2-oxopentanoate (R00750, EC 4.1.3.39). Catalysed by 4-hydroxy 2-oxovalerate aldolase: Desku_0617.
Acetaldehyde <=> Acetyl-CoA. Acetaldehyde + CoA + NAD+ <=> Acetyl-CoA + NADH + H+ (R00228, EC 1.2.1.10). Catalysed by acetaldehyde dehydrogenase: Desku_0616.
Phenylacetic acid => Phenylacetyl-CoA. ATP + Phenylacetic acid + CoA <=> AMP + Diphosphate + Phenylacetyl-CoA (R02539, EC 6.2.1.30). Catalysed by phenylacetate-CoA ligase: Desku_2855, Desku_3000, Desku_3478.
2-(1,2-Epoxy-1,2-dihydrophenyl)acetyl-CoA <=> 2-Oxepin-2(3H)-ylideneacetyl-CoA (R09837, EC 5.3.3.18). Catalysed by 2-(1,2-epoxy-1,2-dihydrophenyl)acetyl-CoA isomerase: Desku_0812.
3-Oxo-5,6-dehydrosuberyl-CoA => 5-Carboxy-2-pentenoyl-CoA. 3-Oxo-5,6-dehydrosuberyl-CoA + CoA <=> 5-Carboxy-2-pentenoyl-CoA + Acetyl-CoA (R09839, EC 2.3.1.223). Catalysed by 2-(1,2-epoxy-1,2-dihydrophenyl)acetyl-CoA isomerase: Desku_0812.
(3S)-3-Hydroxyadipyl-CoA => 3-Oxoadipyl-CoA. (3S)-3-Hydroxyadipyl-CoA + NAD+ <=> 3-Oxoadipyl-CoA + NADH + H+ (R06941, EC 1.1.1.157). Catalysed by 3-hydroxybutyryl-CoA dehydrogenase: Desku_0313, Desku_0333, Desku_0810, Desku_1233, Desku_2925.
Phenylacetyl-CoA => Phenylacetic acid. Phenylacetyl-CoA + H2O <=> Phenylacetic acid + CoA (R09840, EC 3.1.2.-). Catalysed by acyl-CoA thioesterase: Desku_0233.
Phenylpyruvate <=> L-Phenylalanine. L-Phenylalanine + 2-Oxoglutarate <=> Phenylpyruvate + L-Glutamate (R00694, EC 2.6.1.1, 2.6.1.9). Catalysed by aspartate aminotransferase: Desku_1302; histidinol-phosphate aminotransferase: Desku_1692; aspartate aminotransferase: Desku_1268.

This pathway is Phenylalanine metabolism - Desulfofundulus kuznetsovii.
KEGG pathway dku00360
Class: Metabolism > Amino acid metabolism
